A KEGG organism pathway
Organism: Ensifer adhaerens OV14 (Prokaryotes > Bacteria > Alphaproteobacteria > Ensifer)
Derived from the reference map by orthology, which does not show that the pathway is active here.

Reaction sequence 1
1. Pantothenate => D-4'-Phosphopantothenate. ATP + Pantothenate <=> ADP + D-4'-Phosphopantothenate (R03018, EC 2.7.1.33). Catalysed by type I pantothenate kinase: coaA (OV14_0930).
2. D-4'-Phosphopantothenate => (R)-4'-Phosphopantothenoyl-L-cysteine. CTP + D-4'-Phosphopantothenate + L-Cysteine <=> CMP + Diphosphate + (R)-4'-Phosphopantothenoyl-L-cysteine (R04231, EC 6.3.2.5). Catalysed by phosphopantothenoylcysteine decarboxylase / phosphopantothenate---cysteine ligase: OV14_1263.
3. (R)-4'-Phosphopantothenoyl-L-cysteine => Pantetheine 4'-phosphate. (R)-4'-Phosphopantothenoyl-L-cysteine <=> Pantetheine 4'-phosphate + CO2 (R03269, EC 4.1.1.36). Catalysed by phosphopantothenoylcysteine decarboxylase / phosphopantothenate---cysteine ligase: OV14_1263.
4. Pantetheine 4'-phosphate <=> Dephospho-CoA. ATP + Pantetheine 4'-phosphate <=> Diphosphate + Dephospho-CoA (R03035, EC 2.7.7.3). Catalysed by pantetheine-phosphate adenylyltransferase: coaD (OV14_2852).
5. Dephospho-CoA => CoA. ATP + Dephospho-CoA <=> ADP + CoA (R00130, EC 2.7.1.24). Catalysed by dephospho-CoA kinase: coaE (OV14_0880).

Reaction sequence 2
1. Uracil <=> 5,6-Dihydrouracil. 5,6-Dihydrouracil + NAD+ <=> Uracil + NADH + H+ (R00977, EC 1.3.1.1). Catalysed by dihydropyrimidine dehydrogenase (NAD+) subunit PreT: gltB2 (OV14_4003); dihydropyrimidine dehydrogenase (NAD+) subunit PreA: OV14_4004.
2. 5,6-Dihydrouracil => 3-Ureidopropionate. 5,6-Dihydrouracil + H2O <=> 3-Ureidopropionate (R02269, EC 3.5.2.2). Catalysed by dihydropyrimidinase: dht (OV14_4012).
3. 3-Ureidopropionate => beta-Alanine. 3-Ureidopropionate + H2O <=> beta-Alanine + CO2 + Ammonia (R00905, EC 3.5.1.6). Catalysed by beta-ureidopropionase / N-carbamoyl-L-amino-acid hydrolase: amaB (OV14_3665), amaB (OV14_4011), amaB (OV14_a1130), amaB (OV14_b0513), amaB (OV14_a0300).
4. New starting compound: Thymine => (R)-5,6-Dihydrothymine. (R)-5,6-Dihydrothymine + NAD+ <=> Thymine + NADH + H+ (R11026, EC 1.3.1.1). Catalysed by dihydropyrimidine dehydrogenase (NAD+) subunit PreT: gltB2; dihydropyrimidine dehydrogenase (NAD+) subunit PreA: OV14_4004.
5. (R)-5,6-Dihydrothymine => (R)-3-Ureidoisobutyrate. (R)-5,6-Dihydrothymine + H2O <=> (R)-3-Ureidoisobutyrate (R03055, EC 3.5.2.2). Catalysed by dihydropyrimidinase: dht.
6. (R)-3-Ureidoisobutyrate => (R)-3-Amino-2-methylpropanoate. (R)-3-Ureidoisobutyrate + H2O <=> (R)-3-Amino-2-methylpropanoate + CO2 + Ammonia (R04666, EC 3.5.1.6). Catalysed by beta-ureidopropionase / N-carbamoyl-L-amino-acid hydrolase: amaB.

Reaction sequence 3 (genes listed for only part of it)
1. L-Valine <=> 3-Methyl-2-oxobutanoic acid. L-Valine + 2-Oxoglutarate <=> 3-Methyl-2-oxobutanoic acid + L-Glutamate (R01214, EC 2.6.1.42). Catalysed by branched-chain amino acid aminotransferase: OV14_1961, OV14_3787.
2. 3-Methyl-2-oxobutanoic acid => 2-Dehydropantoate. 5,10-Methylenetetrahydrofolate + 3-Methyl-2-oxobutanoic acid + H2O <=> Tetrahydrofolate + 2-Dehydropantoate (R01226, EC 2.1.2.11). Catalysed by 3-methyl-2-oxobutanoate hydroxymethyltransferase: OV14_a0850, panB (OV14_3563).
3. 2-Dehydropantoate <=> (R)-Pantoate. Reaction R02472. No gene is listed for this step.
4. New starting compound: L-Aspartate => beta-Alanine. Reaction R00489. No gene is listed for this step.
5. (R)-Pantoate + beta-Alanine => Pantothenate. ATP + (R)-Pantoate + beta-Alanine <=> AMP + Diphosphate + Pantothenate (R02473, EC 6.3.2.1). Catalysed by pantoate--beta-alanine ligase: panC (OV14_3564).

Further reactions
3-Aminopropanal => beta-Alanine. 3-Aminopropanal + NAD+ + H2O <=> beta-Alanine + NADH + H+ (R00904, EC 1.2.1.3). Catalysed by aldehyde dehydrogenase (NAD+): OV14_a1154, OV14_a1747, OV14_4069, OV14_b0039, OV14_b0186, OV14_a0442.
Pantetheine 4'-phosphate <=> Dephospho-CoA. Dephospho-CoA + H2O <=> Pantetheine 4'-phosphate + AMP (R03036, EC 3.6.1.9). Catalysed by nucleoside triphosphate diphosphatase: OV14_2540.
CoA + Apo-[acyl-carrier protein] => Acyl-carrier protein + Adenosine 3',5'-bisphosphate. CoA + Apo-[acyl-carrier protein] <=> Adenosine 3',5'-bisphosphate + Acyl-carrier protein (R01625, EC 2.7.8.7). Catalysed by holo-[acyl-carrier protein] synthase: OV14_2091.
Pyruvate => (S)-2-Acetolactate. (S)-2-Acetolactate + CO2 <=> 2 Pyruvate (R00226, EC 2.2.1.6). Catalysed by acetolactate synthase I/II/III large subunit: ilvI (OV14_a1213), OV14_a1918, OV14_1496, ilvG (OV14_3615), OV14_a1767, OV14_b0881, ilvI (OV14_3501); acetolactate synthase I/III small subunit: ilvH (OV14_3500).
(S)-2-Acetolactate => (R)-2,3-Dihydroxy-3-methylbutanoate. (R)-2,3-Dihydroxy-3-methylbutanoate + NADP+ <=> (S)-2-Acetolactate + NADPH + H+ (R04439, EC 1.1.1.86). Catalysed by ketol-acid reductoisomerase: ilvC (OV14_3431).
(R)-2,3-Dihydroxy-3-methylbutanoate => 3-Methyl-2-oxobutanoic acid. (R)-2,3-Dihydroxy-3-methylbutanoate <=> 3-Methyl-2-oxobutanoic acid + H2O (R04441, EC 4.2.1.9). Catalysed by dihydroxy-acid dehydratase: ilvD1 (OV14_0329).
Pantetheine => Pantetheine 4'-phosphate. ATP + Pantetheine <=> ADP + Pantetheine 4'-phosphate (R02971, EC 2.7.1.33). Catalysed by type I pantothenate kinase: coaA.
N-((R)-Pantothenoyl)-L-cysteine => (R)-4'-Phosphopantothenoyl-L-cysteine. ATP + N-((R)-Pantothenoyl)-L-cysteine <=> ADP + (R)-4'-Phosphopantothenoyl-L-cysteine (R04391, EC 2.7.1.33). Catalysed by type I pantothenate kinase: coaA.

This pathway is Pantothenate and CoA biosynthesis - Ensifer adhaerens OV14.
KEGG pathway ead00770
Class: Metabolism > Metabolism of cofactors and vitamins

Modules complete in this genome
Valine/isoleucine biosynthesis, pyruvate => valine / 2-oxobutanoate => isoleucine (M00019)
Pyrimidine degradation, uracil => beta-alanine, thymine => 3-aminoisobutanoate (M00046)
Coenzyme A biosynthesis, pantothenate => CoA (M00120)
